A KEGG organism pathway
Organism: Psychrobacillus psychrodurans (Prokaryotes > Bacteria > Bacilli > Psychrobacillus)
Projected from a reference pathway through KEGG orthologs, so not all of it need apply to this organism.

[Reactions]
Nicotinate D-ribonucleotide <=> Deamino-NAD+. ATP + Nicotinate D-ribonucleotide <=> Diphosphate + Deamino-NAD+ (R03005, EC 2.7.7.18). Catalysed by nicotinate-nucleotide adenylyltransferase: nadD (ACQCPR_01530), ACQCPR_11355.
Deamino-NAD+ => NAD+. ATP + Deamino-NAD+ + Ammonia <=> AMP + Diphosphate + NAD+ (R00189, EC 6.3.1.5). Catalysed by NAD+ synthase: nadE (ACQCPR_16300).
Nicotinate D-ribonucleotide <=> Nicotinate. Nicotinate D-ribonucleotide + Diphosphate + ADP + Orthophosphate <=> Nicotinate + 5-Phospho-alpha-D-ribose 1-diphosphate + ATP + H2O + H+ (R01724, EC 6.3.4.21). Catalysed by nicotinate phosphoribosyltransferase: ACQCPR_01525, ACQCPR_16305.
Nicotinate D-ribonucleotide => Nicotinate D-ribonucleoside. Nicotinate D-ribonucleotide + H2O <=> Nicotinate D-ribonucleoside + Orthophosphate (R03346, EC 3.1.3.5). Catalysed by 5'-nucleotidase / UDP-sugar diphosphatase: ACQCPR_03935.
Nicotinate D-ribonucleoside <=> Nicotinate. Nicotinate D-ribonucleoside + Orthophosphate <=> Nicotinate + alpha-D-Ribose 1-phosphate + H+ (R02295, EC 2.4.2.1). Catalysed by purine-nucleoside phosphorylase: ACQCPR_01840; purine-nucleoside phosphorylase: deoD (ACQCPR_08620).
Nicotinamide D-ribonucleotide <=> NAD+. ATP + Nicotinamide D-ribonucleotide <=> Diphosphate + NAD+ (R00137, EC 2.7.7.18). Catalysed by nicotinate-nucleotide adenylyltransferase: nadD, ACQCPR_11355.
NAD+ => NADP+. ATP + NAD+ <=> ADP + NADP+ (R00104, EC 2.7.1.23). Catalysed by NAD+ kinase: ACQCPR_05280, ACQCPR_12375.
Nicotinamide D-ribonucleotide => Nicotinamide-beta-riboside. Nicotinamide D-ribonucleotide + H2O <=> Nicotinamide-beta-riboside + Orthophosphate (R02323, EC 3.1.3.5). Catalysed by 5'-nucleotidase / UDP-sugar diphosphatase: ACQCPR_03935.
Nicotinamide-beta-riboside <=> Nicotinamide. Nicotinamide-beta-riboside + Orthophosphate <=> Nicotinamide + alpha-D-Ribose 1-phosphate (R02294, EC 2.4.2.1). Catalysed by purine-nucleoside phosphorylase: ACQCPR_01840; purine-nucleoside phosphorylase: deoD.

Name of this pathway: Nicotinate and nicotinamide metabolism - Psychrobacillus psychrodurans
KEGG pathway ppsn00760
Class: Metabolism > Metabolism of cofactors and vitamins
